RNA processing > organelle machinery > post-transcriptional gene expression regulation > plastidial rRNA processing factor (SOT1)
Quercus lobata, MapMan bin assignment (PLAZA 5.0)

Identifier: 16.11.5.8
Parent bin: RNA processing > organelle machinery > post-transcriptional gene expression regulation

Genes assigned to this bin (1):
- LOC115971158 (pentatricopeptide (PPR) repeat-containing protein)
